Organism: Simiduia agarivorans SA1 = DSM 21679. Proteins placed by automatic annotation (unreviewed entries).

Member: glycerol-3-phosphate dehydrogenase [NAD(P)(+)] (EC 1.1.1.94); glycerol-3-phosphate dehydrogenase (NAD(+)) (EC 1.1.1.8). Genes: gpsA (M5M_01625, K4KUA9)
  sn-glycerol 3-phosphate + NAD(+) = dihydroxyacetone phosphate + NADH + H(+) [RHEA:11092]
  sn-glycerol 3-phosphate + NADP(+) = dihydroxyacetone phosphate + NADPH + H(+) [RHEA:11096]

Pathway: glycerophospholipid metabolism (membrane lipid metabolism) in Simiduia agarivorans SA1 = DSM 21679.
